Organism: Halopseudomonas laoshanensis. Proteins placed by automatic annotation (unreviewed entries).

Sub-pathway: glycolate from 2-phosphoglycolate
Step 1 of 1: phosphoglycolate phosphatase (EC 3.1.3.18). Genes: DT594_10325 (A0A7V7KY13)
  2-phosphoglycolate + H2O = glycolate + phosphate [RHEA:14369]

Pathway: glycolate biosynthesis (organic acid metabolism) in Halopseudomonas laoshanensis.
